# Penicillin and cephalosporin biosynthesis - Halomonas beimenensis
KEGG pathway hbe00311
Organism: Halomonas beimenensis (Prokaryotes > Bacteria > other Gammaproteobacteria > Halomonas)
The steps and any description are KEGG's general ones. This genome's genes are matched to them by orthology.
Class: Metabolism > Biosynthesis of other secondary metabolites

Penicillins (Penams) and cephalosporins (cephems) are beta-lactam antibiotics containing 6-aminopenicillanate (6-APA) and 7-aminocephalosporanate (7-ACA) nuclei, respectively. 6-APA and 7-ACA are key intermediates for a variety of semisynthetic penicillin and cephalosporin derivatives. Penicillins are produced only by fungi, while cephalosporins (including cephamycins) are produced by fungi and bacteria. Both antibiotics are synthesized from L-2-aminoadipate, L-cysteine and L-valine through a common pathway. It starts with the condensation of these three amino acids by the non-ribosomal peptide synthetase to form the tripeptide delta-(L-2-aminoadipyl)-L-cysteinyl-D-valine (ACV). The linear ACV tripeptide is then converted to bicyclic isopenicillin N by isopenicillin N synthase, in which the beta-lactam ring is formed. Isopenicillin N is the branch point of penicillin and cephalosporin pathways.

Genes:
  BEI_3518: isopenicillin-N N-acyltransferase like protein [K19200]
